Organism: Beijerinckia indica subsp. indica ATCC 9039. Proteins placed by automatic annotation (unreviewed entries).

Sub-pathway: L-threonine from L-aspartate
Step 1 of 5: aspartate kinase (EC 2.7.2.4). Genes: Bind_0891 (B2IHL9)
  L-aspartate + ATP = 4-phospho-L-aspartate + ADP [RHEA:23776]
Step 2 of 5: aspartate-semialdehyde dehydrogenase (EC 1.2.1.11). Genes: asd (Bind_1186, B2IJ65)
  L-aspartate 4-semialdehyde + phosphate + NADP(+) = 4-phospho-L-aspartate + NADPH + H(+) [RHEA:24284]
Step 5 of 5: threonine synthase (EC 4.2.3.1). Genes: Bind_0722 (B2IGJ0)
  O-phospho-L-homoserine + H2O = L-threonine + phosphate [RHEA:10840]

Not placed at a step:
Other members. Genes: Bind_1387 (B2IK95)

Pathway: L-threonine biosynthesis (amino-acid biosynthesis) in Beijerinckia indica subsp. indica ATCC 9039.
